Organism: Cucumis sativus L.
Source: MapMan bin assignment (PLAZA 5.0)

Genes assigned to this bin (3):
- CsaV3_2G019790
- CsaV3_1G002460
- CsaV3_1G002290

MapMan bin: Protein biosynthesis > ribosome biogenesis > large ribosomal subunit (LSU) > LSU proteome > component RPL34
Identifier: 17.1.2.1.34
Parent bin: Protein biosynthesis > ribosome biogenesis > large ribosomal subunit (LSU) > LSU proteome
